One subsystem of EMBL GEMs Pseudoruegeria lutimaris DSM 25294, a genome-scale metabolic model of Pseudoruegeria lutimaris DSM 25294: 8 reactions and 15 genes.
The model file names no subsystems; reactions are grouped by the subsystem or pathway that their identifiers have in BiGG, VMH, KEGG or MetaCyc, so a group may be only a fragment of its pathway.

1. Alanine racemase, EC 5.1.1.1
   L-Alanine <=> D-Alanine  (cytosol)
   Genes: WP_093155010.1 or WP_093155203.1

2. L-alanine transaminase, EC 2.6.1.2
   2-Oxoglutarate + L-Alanine <=> L-Glutamate + Pyruvate  (cytosol)
   Genes: WP_093162060.1

3. Aspartate transaminase, EC 2.6.1.1
   2-Oxoglutarate + L-Aspartate <=> L-Glutamate + Oxaloacetate  (cytosol)
   Genes: WP_093148281.1 or WP_093149796.1 or WP_093157801.1 or WP_093157899.1 or WP_093160073.1 or WP_093163166.1 or WP_093164270.1

4. E L-alanine-alpha-keto acid aminotransferase, EC 2.6.1.12
   L-Alanine + Oxaloacetate <=> L-Aspartate + Pyruvate  (cytosol)
   Genes: WP_093150546.1

5. Asparagine synthase (glutamine-hydrolysing), EC 6.3.5.4
   L-Aspartate + ATP + L-Glutamine + H2O => AMP + L-Asparagine + L-Glutamate + H+ + Diphosphate  (cytosol)
   Genes: WP_093152179.1 or WP_093160783.1

6. L-asparaginase, EC 3.5.1.38
   L-Asparagine + H2O => L-Aspartate + Ammonium  (cytosol)
   Genes: WP_093155417.1

7. L-aspartate oxidase, EC 1.4.3.2
   L-Aspartate + H2O + O2 => Hydrogen peroxide + Ammonium + Oxaloacetate  (cytosol)
   Genes: WP_093154634.1

8. L-asparaginase, EC 3.5.1.38
   L-Asparagine + H2O => L-Aspartate + Ammonium  (periplasm)
   Genes: WP_093155417.1

Subsystem: Alanine and Aspartate Metabolism